A KEGG organism pathway
Organism: Nitrospira defluvii (Prokaryotes > Bacteria > Nitrospirota > Nitrospira)
The steps and any description are KEGG's general ones. This genome's genes are matched to them by orthology.

Reactions
- Acetyl phosphate <=> Acetate. ATP + Acetate <=> ADP + Acetyl phosphate (R00315, EC 2.7.2.1). Catalysed by acetate kinase: ackA (NIDE3516).
- L-Alanine <=> Pyruvate. L-Alanine + NAD+ + H2O <=> Pyruvate + Ammonia + NADH + H+ (R00396, EC 1.4.1.1). Catalysed by alanine dehydrogenase: ald (NIDE1244).

Name of this pathway: Taurine and hypotaurine metabolism - Nitrospira defluvii
KEGG pathway nde00430
Class: Metabolism > Metabolism of other amino acids
